Organism: Nocardiopsis gilva YIM 90087. Proteins placed by automatic annotation (unreviewed entries).

Sub-pathway: IMP from 5-formamido-1-(5-phospho-D-ribosyl)imidazole-4-carboxamide
Step 1 of 1: IMP cyclohydrolase (EC 3.5.4.10); phosphoribosylaminoimidazolecarboxamide formyltransferase (EC 2.1.2.3). Genes: purH (CDO52_24680, A0A223SBL9)
  IMP + H2O = 5-formamido-1-(5-phospho-D-ribosyl)imidazole-4-carboxamide [RHEA:18445]
  (6R)-10-formyltetrahydrofolate + 5-amino-1-(5-phospho-beta-D-ribosyl)imidazole-4-carboxamide = 5-formamido-1-(5-phospho-D-ribosyl)imidazole-4-carboxamide + (6S)-5,6,7,8-tetrahydrofolate [RHEA:22192]

Sub-pathway: N(1)-(5-phospho-D-ribosyl)glycinamide from 5-phospho-alpha-D-ribose 1-diphosphate
Step 1 of 2: amidophosphoribosyltransferase (EC 2.4.2.14). Genes: purF (CDO52_04470, A0A223S1X7)
  5-phospho-beta-D-ribosylamine + L-glutamate + diphosphate = 5-phospho-alpha-D-ribose 1-diphosphate + L-glutamine + H2O [RHEA:14905]
Step 2 of 2: phosphoribosylamine--glycine ligase (EC 6.3.4.13). Genes: purD (CDO52_01095, A0A223S0D9)
  5-phospho-beta-D-ribosylamine + glycine + ATP = N(1)-(5-phospho-beta-D-ribosyl)glycinamide + ADP + phosphate + H(+) [RHEA:17453]

Sub-pathway: N(2)-formyl-N(1)-(5-phospho-D-ribosyl)glycinamide from N(1)-(5-phospho-D-ribosyl)glycinamide (10-formyl THF route)
Step 1 of 1: phosphoribosylglycinamide formyltransferase 1 (EC 2.1.2.2). Genes: purN (CDO52_24685, A0A223SBU7)
  N(1)-(5-phospho-beta-D-ribosyl)glycinamide + (6R)-10-formyltetrahydrofolate = N(2)-formyl-N(1)-(5-phospho-beta-D-ribosyl)glycinamide + (6S)-5,6,7,8-tetrahydrofolate + H(+) [RHEA:15053]

Sub-pathway: 5-amino-1-(5-phospho-D-ribosyl)imidazole from N(2)-formyl-N(1)-(5-phospho-D-ribosyl)glycinamide
Step 1 of 2: phosphoribosylformylglycinamidine synthase (EC 6.3.5.3). Genes: purL (CDO52_03590, A0A223S1H5), purS (CDO52_03610, A0A223S1S1)
  N(2)-formyl-N(1)-(5-phospho-beta-D-ribosyl)glycinamide + L-glutamine + ATP + H2O = 2-formamido-N(1)-(5-O-phospho-beta-D-ribosyl)acetamidine + L-glutamate + ADP + phosphate + H(+) [RHEA:17129]
Step 1 of 2: phosphoribosylformylglycinamidine synthase (EC 6.3.5.3); glutaminase (EC 3.5.1.2). Genes: purQ (CDO52_03600, A0A223S1L6)
  N(2)-formyl-N(1)-(5-phospho-beta-D-ribosyl)glycinamide + L-glutamine + ATP + H2O = 2-formamido-N(1)-(5-O-phospho-beta-D-ribosyl)acetamidine + L-glutamate + ADP + phosphate + H(+) [RHEA:17129]
  L-glutamine + H2O = L-glutamate + NH4(+) [RHEA:15889]
Step 2 of 2: phosphoribosylformylglycinamidine cyclo-ligase (EC 6.3.3.1). Genes: purM (CDO52_04465, A0A223S1W6)
  2-formamido-N(1)-(5-O-phospho-beta-D-ribosyl)acetamidine + ATP = 5-amino-1-(5-phospho-beta-D-ribosyl)imidazole + ADP + phosphate + H(+) [RHEA:23032]

Sub-pathway: 5-amino-1-(5-phospho-D-ribosyl)imidazole-4-carboxylate from 5-amino-1-(5-phospho-D-ribosyl)imidazole (N5-CAIR route)
Step 1 of 2: 5-(carboxyamino)imidazole ribonucleotide synthase (EC 6.3.4.18). Genes: purK (CDO52_24460, A0A223SBV1)
  5-amino-1-(5-phospho-beta-D-ribosyl)imidazole + hydrogencarbonate + ATP = 5-carboxyamino-1-(5-phospho-D-ribosyl)imidazole + ADP + phosphate + 2 H(+) [RHEA:19317]
Step 2 of 2: 5-(carboxyamino)imidazole ribonucleotide mutase (EC 5.4.99.18). Genes: purE (CDO52_24455, A0A223SBQ6)
  5-carboxyamino-1-(5-phospho-D-ribosyl)imidazole + H(+) = 5-amino-1-(5-phospho-D-ribosyl)imidazole-4-carboxylate [RHEA:13193]

Sub-pathway: 5-amino-1-(5-phospho-D-ribosyl)imidazole-4-carboxamide from 5-amino-1-(5-phospho-D-ribosyl)imidazole-4-carboxylate
Step 1 of 2: phosphoribosylaminoimidazolesuccinocarboxamide synthase (EC 6.3.2.6). Genes: purC (CDO52_01110, A0A223S0F4)
  5-amino-1-(5-phospho-D-ribosyl)imidazole-4-carboxylate + L-aspartate + ATP = (2S)-2-[5-amino-1-(5-phospho-beta-D-ribosyl)imidazole-4-carboxamido]succinate + ADP + phosphate + 2 H(+) [RHEA:22628]
Step 2 of 2: adenylosuccinate lyase (EC 4.3.2.2). Genes: CDO52_01100 (A0A223S0B9)
  N(6)-(1,2-dicarboxyethyl)-AMP = fumarate + AMP [RHEA:16853]
  (2S)-2-[5-amino-1-(5-phospho-beta-D-ribosyl)imidazole-4-carboxamido]succinate = 5-amino-1-(5-phospho-beta-D-ribosyl)imidazole-4-carboxamide + fumarate [RHEA:23920]

Sub-pathway: formate from 10-formyl-5,6,7,8-tetrahydrofolate
Step 1 of 1: formyltetrahydrofolate deformylase (EC 3.5.1.10). Genes: purU (CDO52_08315, A0A223S3S5)
  (6R)-10-formyltetrahydrofolate + H2O = (6S)-5,6,7,8-tetrahydrofolate + formate + H(+) [RHEA:19833]

Pathway: IMP biosynthesis via de novo pathway (purine metabolism) in Nocardiopsis gilva YIM 90087.
